Ubiquinone biosynthesis in Solidesulfovibrio magneticus RS-1

Class: Cofactor biosynthesis. Proteins placed by automatic annotation (unreviewed entries).

Member: demethylmenaquinone methyltransferase (EC 2.1.1.163). Genes: ubiE (DMR_06940, C4XJ21), ubiE (DMR_35770, C4XLC9)
  a 2-demethylmenaquinol + S-adenosyl-L-methionine = a menaquinol + S-adenosyl-L-homocysteine + H(+) [RHEA:42640]
